Ribosome - Candidatus Hoaglandella endobia
KEGG pathway hed03010
Organism: Candidatus Hoaglandella endobia (Prokaryotes > Bacteria > Enterobacteria > Hoaglandella)
Genes are placed on KEGG's reference pathway by orthology. The organism may not use every step.
Class: Genetic Information Processing > Translation

[Genes]
  rpsA (TPER_HE00530): 30S ribosomal protein S1 [K02945]
  rpsB (TPER_HE00350): 30S ribosomal protein S2 [K02967]
  rpsC (TPER_HE00153): 30S ribosomal protein S3 [K02982]
  rpsD (TPER_HE00134): 30S ribosomal protein S4 [K02986]
  rpsE (TPER_HE00142): 30S ribosomal protein S5 [K02988]
  rpsF (TPER_HE00482): 30S ribosomal protein S6 [K02990]
  rpsG (TPER_HE00457): 30S ribosomal protein S7 [K02992]
  rpsH (TPER_HE00145): 30S ribosomal protein S8 [K02994]
  rpsI (TPER_HE00081): 30S ribosomal protein S9 [K02996]
  rpsJ (TPER_HE00160): 30S ribosomal protein S10 [K02946]
  rpsK (TPER_HE00135): 30S ribosomal protein S11 [K02948]
  rpsL (TPER_HE00456): 30S ribosomal protein S12 [K02950]
  rpsM (TPER_HE00136): 30S ribosomal protein S13 [K02952]
  rpsN (TPER_HE00146): 30S ribosomal protein S14 [K02954]
  rpsO (TPER_HE00086): 30S ribosomal protein S15 [K02956]
  rpsP (TPER_HE00106): 30S ribosomal protein S16 [K02959]
  rpsQ (TPER_HE00150): 30S ribosomal protein S17 [K02961]
  rpsR (TPER_HE00484): 30S ribosomal protein S18 [K02963]
  rpsS (TPER_HE00155): 30S ribosomal protein S19 [K02965]
  rpsT (TPER_HE00413): 30S ribosomal protein S20 [K02968]
  rpsU (TPER_HE00321): 30S ribosomal protein S21 [K02970]
  rplA (TPER_HE00464): 50S ribosomal protein L1 [K02863]
  rplB (TPER_HE00156): 50S ribosomal protein L2 [K02886]
  rplC (TPER_HE00159): 50S ribosomal protein L3 [K02906]
  rplD (TPER_HE00158): 50S ribosomal protein L4 [K02926]
  rplE (TPER_HE00147): 50S ribosomal protein L5 [K02931]
  rplF (TPER_HE00144): 50S ribosomal protein L6 [K02933]
  rplL (TPER_HE00466): 50S ribosomal protein L7/L12 [K02935]
  rplI (TPER_HE00485): 50S ribosomal protein L9 [K02939]
  rplJ (TPER_HE00465): 50S ribosomal protein L10 [K02864]
  rplK (TPER_HE00463): 50S ribosomal protein L11 [K02867]
  rplM (TPER_HE00080): 50S ribosomal protein L13 [K02871]
  rplN (TPER_HE00149): 50S ribosomal protein L14 [K02874]
  rplO (TPER_HE00140): 50S ribosomal protein L15 [K02876]
  rplP (TPER_HE00152): 50S ribosomal protein L16 [K02878]
  rplQ (TPER_HE00132): 50S ribosomal protein L17 [K02879]
  rplR (TPER_HE00143): 50S ribosomal protein L18 [K02881]
  rplS (TPER_HE00103): 50S ribosomal protein L19 [K02884]
  rplT (TPER_HE00227): 50S ribosomal protein L20 [K02887]
  rplU (TPER_HE00099): 50S ribosomal protein L21 [K02888]
  rplV (TPER_HE00154): 50S ribosomal protein L22 [K02890]
  rplW (TPER_HE00157): 50S ribosomal protein L23 [K02892]
  rplX (TPER_HE00148): 50S ribosomal protein L24 [K02895]
  rplY (TPER_HE00274): 50S ribosomal protein L25 [K02897]
  rpmA (TPER_HE00098): 50S ribosomal protein L27 [K02899]
  rpmB (TPER_HE00012): 50S ribosomal protein L28 [K02902]
  rpmC (TPER_HE00151): 50S ribosomal protein L29 [K02904]
  rpmD (TPER_HE00141): 50S ribosomal protein L30 [K02907]
  rpmE (TPER_HE00513): 50S ribosomal protein L31 [K02909]
  rpmF (TPER_HE00290): 50S ribosomal protein L32 [K02911]
  rpmG (TPER_HE00013): 50S ribosomal protein L33 [K02913]
  rpmH (TPER_HE00179): 50S ribosomal protein L34 [K02914]
  rpmI (TPER_HE00226): 50S ribosomal protein L35 [K02916]
  rpmJ (TPER_HE00138): 50S ribosomal protein L36 [K02919]
  TPER_HE00562: 16S ribosomal RNA [K01977]
  TPER_HE00566: 23S ribosomal RNA [K01980]
  TPER_HE00568: 5S ribosomal RNA [K01985]
